# Folate biosynthesis - Thermoanaerobacter mathranii
KEGG pathway tmt00790
Organism: Thermoanaerobacter mathranii (Prokaryotes > Bacteria > Clostridia > Thermoanaerobacter)
Derived from the reference map by orthology, which does not show that the pathway is active here.
Class: Metabolism > Metabolism of cofactors and vitamins

## PreQ1 biosynthesis, GTP => 7-Aminomethyl-7-deazaguanine (module M00988, partly present)
Step 1: GTP => Formamidopyrimidine nucleoside triphosphate. GTP + H2O <=> Formamidopyrimidine nucleoside triphosphate (R00428, EC 3.5.4.16). Catalysed by GTP cyclohydrolase IA: Tmath_1996.
Step 2: Formamidopyrimidine nucleoside triphosphate => 2,5-Diaminopyrimidine nucleoside triphosphate. Formamidopyrimidine nucleoside triphosphate + H2O <=> 2,5-Diaminopyrimidine nucleoside triphosphate + Formate (R05046, EC 3.5.4.16). Catalysed by GTP cyclohydrolase IA: Tmath_1996.
Step 3: 2,5-Diaminopyrimidine nucleoside triphosphate <=> 2,5-Diamino-6-(5'-triphosphoryl-3',4'-trihydroxy-2'-oxopentyl)-amino-4-oxopyrimidine (R05048, EC 3.5.4.16). Catalysed by GTP cyclohydrolase IA: Tmath_1996.
Step 4: 2,5-Diamino-6-(5'-triphosphoryl-3',4'-trihydroxy-2'-oxopentyl)-amino-4-oxopyrimidine => 7,8-Dihydroneopterin 3'-triphosphate. 7,8-Dihydroneopterin 3'-triphosphate + H2O <=> 2,5-Diamino-6-(5'-triphosphoryl-3',4'-trihydroxy-2'-oxopentyl)-amino-4-oxopyrimidine (R04639, EC 3.5.4.16). Catalysed by GTP cyclohydrolase IA: Tmath_1996.
Step 5: 7,8-Dihydroneopterin 3'-triphosphate => 6-Carboxy-5,6,7,8-tetrahydropterin. 7,8-Dihydroneopterin 3'-triphosphate + H2O <=> 6-Carboxy-5,6,7,8-tetrahydropterin + Acetaldehyde + Triphosphate (R09959, EC 4.1.2.50). Catalysed by 6-pyruvoyltetrahydropterin/6-carboxytetrahydropterin synthase: Tmath_1993.
Step 6: 6-Carboxy-5,6,7,8-tetrahydropterin => 7-Carboxy-7-carbaguanine. Reaction R10002. No gene is listed for this step.
Step 7: 7-Carboxy-7-carbaguanine => 7-Cyano-7-carbaguanine. Reaction R09978. No gene is listed for this step.
Step 8: 7-Cyano-7-carbaguanine => 7-Aminomethyl-7-carbaguanine. 7-Aminomethyl-7-carbaguanine + 2 NADP+ <=> 7-Cyano-7-carbaguanine + 2 NADPH + 2 H+ (R07605, EC 1.7.1.13). Catalysed by 7-cyano-7-deazaguanine reductase: Tmath_0887.

## Further reactions
6-(Hydroxymethyl)-7,8-dihydropterin => 6-Hydroxymethyl-7,8-dihydropterin diphosphate. ATP + 6-(Hydroxymethyl)-7,8-dihydropterin <=> AMP + 6-Hydroxymethyl-7,8-dihydropterin diphosphate (R03503, EC 2.7.6.3). Catalysed by 2-amino-4-hydroxy-6-hydroxymethyldihydropteridine diphosphokinase: Tmath_1994.
6-(Hydroxymethyl)-7,8-dihydropterin => Dihydropteroate. 6-(Hydroxymethyl)-7,8-dihydropterin + 4-Aminobenzoate <=> Dihydropteroate + H2O (R03066, EC 2.5.1.15). Catalysed by dihydropteroate synthase: Tmath_1995.
6-Hydroxymethyl-7,8-dihydropterin diphosphate => Dihydropteroate. 6-Hydroxymethyl-7,8-dihydropterin diphosphate + 4-Aminobenzoate <=> Diphosphate + Dihydropteroate (R03067, EC 2.5.1.15). Catalysed by dihydropteroate synthase: Tmath_1995.
Dihydropteroate => Dihydrofolate. ATP + Dihydropteroate + L-Glutamate <=> ADP + Orthophosphate + Dihydrofolate (R02237, EC 6.3.2.12, 6.3.2.17). Catalysed by dihydrofolate synthase / folylpolyglutamate synthase: Tmath_0789.
GTP => 2,5-Diamino-6-(5-phospho-D-ribosylamino)pyrimidin-4(3H)-one. GTP + 4 H2O <=> Formate + 2,5-Diamino-6-(5-phospho-D-ribosylamino)pyrimidin-4(3H)-one + 2 Orthophosphate (R00425, EC 3.5.4.25). Catalysed by 3,4-dihydroxy 2-butanone 4-phosphate synthase / GTP cyclohydrolase II: Tmath_0040.
7,8-Dihydroneopterin 3'-triphosphate => 6-Pyruvoyltetrahydropterin. 7,8-Dihydroneopterin 3'-triphosphate <=> 6-Pyruvoyltetrahydropterin + Triphosphate (R04286, EC 4.2.3.12). Catalysed by 6-pyruvoyltetrahydropterin/6-carboxytetrahydropterin synthase: Tmath_1993.
4-(beta-D-Ribofuranosyl)aniline 5'-phosphate + 6-Hydroxymethyl-7,8-dihydropterin diphosphate => N-[(7,8-Dihydropterin-6-yl)methyl]-4-(beta-D-ribofuranosyl)aniline 5'-phosphate. 6-Hydroxymethyl-7,8-dihydropterin diphosphate + 4-(beta-D-Ribofuranosyl)aniline 5'-phosphate <=> N-[(7,8-Dihydropterin-6-yl)methyl]-4-(beta-D-ribofuranosyl)aniline 5'-phosphate + Diphosphate (R10339, EC 2.5.1.105). Catalysed by 7,8-dihydropterin-6-yl-methyl-4-(beta-D-ribofuranosyl)aminobenzene 5'-phosphate synthase: Tmath_1661.
Tetrahydrofolate <=> THF-L-glutamate. ATP + Tetrahydrofolate + L-Glutamate <=> ADP + Orthophosphate + THF-L-glutamate (R00942, EC 6.3.2.17). Catalysed by dihydrofolate synthase / folylpolyglutamate synthase: Tmath_0789.
THF-polyglutamate <=> THF-polyglutamate. ATP + THF-polyglutamate(n) + L-Glutamate <=> ADP + Orthophosphate + THF-polyglutamate(n+1) (R04241, EC 6.3.2.17). Catalysed by dihydrofolate synthase / folylpolyglutamate synthase: Tmath_0789.

## Compounds on the reference map, across all species
GTP; Tetrahydrofolate; 5-Phospho-alpha-D-ribose 1-diphosphate; 4-Hydroxybenzoate; Chorismate; Glycolaldehyde; Dihydrobiopterin; Tetrahydrobiopterin; Dihydrofolate; Folate; 4-Aminobenzoate; Sepiapterin; Dihydropteroate; 5,6,7,8-Tetrahydromethanopterin; 6-(Hydroxymethyl)-7,8-dihydropterin; 2,5-Diamino-6-(5-phospho-D-ribosylamino)pyrimidin-4(3H)-one; Pyrimidodiazepine; 7,8-Dihydrobiopterin; THF-polyglutamate; 6-Pyruvoyltetrahydropterin; 6-Lactoyl-5,6,7,8-tetrahydropterin; 6-Hydroxymethyl-7,8-dihydropterin diphosphate; 7,8-Dihydroneopterin; 7,8-Dihydroneopterin 3'-triphosphate; Formamidopyrimidine nucleoside triphosphate; 2,5-Diaminopyrimidine nucleoside triphosphate; Molybdopterin; Dihydroneopterin phosphate; Neopterin; 7,8-Dihydromethanopterin; 2,5-Diamino-6-(5'-triphosphoryl-3',4'-trihydroxy-2'-oxopentyl)-amino-4-oxopyrimidine; Biopterin; THF-L-glutamate; 4-Amino-4-deoxychorismate; 4a-Hydroxytetrahydrobiopterin; 7-Cyano-7-carbaguanine; 7-Aminomethyl-7-carbaguanine; Molybdoenzyme molybdenum cofactor; Precursor Z; Tetrahydrosarcinapterin; Adenylated molybdopterin; Guanylyl molybdenum cofactor; 6-Carboxy-5,6,7,8-tetrahydropterin; 7-Carboxy-7-carbaguanine; L-threo-Tetrahydrobiopterin; 4-(beta-D-Ribofuranosyl)aniline 5'-phosphate; N-[(7,8-Dihydropterin-6-yl)methyl]-4-(beta-D-ribofuranosyl)aniline 5'-phosphate; 7,8-Dihydroneopterin 2'-phosphate; 7,8-Dihydroneopterin 2',3'-cyclic phosphate; 5,6,7,8-Tetrahydromonapterin; 7,8-Dihydromonapterin; 7,8-Dihydroxanthopterin; 7,8-Dihydromonapterin 3'-triphosphate; 4-(beta-D-Ribofuranosyl)phenol 5'-phosphate; (8S)-3',8-Cyclo-7,8-dihydroguanosine 5'-triphosphate; Cytidylyl molybdenum cofactor; Thio-molybdenum cofactor; 6-(1'-Hydroxy-2'-oxopropyl)-tetrahydropterin

## Related pathways
Purine metabolism; Phenylalanine, tyrosine and tryptophan biosynthesis; One carbon pool by folate; Methane metabolism
